9 > 4 > 8 > 1 > 6
Solanum tuberosum, MapMan bin assignment (Mercator4 v7, UniTato)

Identifier: 9.4.8.1.6
Parent bin: Redox homeostasis > ascorbate-based redox regulation > ascorbate metabolism > L-galactose biosynthesis pathway

Genes assigned to this bin (4):
LOC102601018, Soltu.DM.03G006230, Soltu.DM.04G009280, Soltu.DM.11G000510
